Organism: Streptosporangium album. Proteins placed by automatic annotation (unreviewed entries).

Other members. Genes: FHR32_002839 (A0A7W7W9X9)

Pathway: glycosylphosphatidylinositol-anchor biosynthesis (glycolipid biosynthesis) in Streptosporangium album.
